One subsystem of AGORA2 Gordonia rubripertincta NBRC 101908, a genome-scale metabolic model of Gordonia rubripertincta NBRC 101908, version 2.01: 11 reactions and 14 genes.
Reactions are grouped by the subsystem they have in other AGORA2 strains.

reaction | equation | compartment | EC | gene rule | PMID
acyl-carrier protein synthase | apoprotein + CoA -> acyl carrier protein + H+ + adenosine 3,5-bismonophosphate(4-) | cytoplasm | 2.7.8.7 | g.23931.CDS.3927 or g.23931.CDS.1449 or g.23931.CDS.2477 or g.23931.CDS.1909 | -
ATP:Pantothenate 4-Phosphotransferase | ATP + pantetheine <-> ADP + H+ + Pantetheine 4-phosphate | cytoplasm | 2.7.1.33 | 1077975.4.1_7.peg or 1077975.4.1105_7.peg or 1077975.4.2080_9.peg | -
Phosphopantetheine Adenylyltransferase (Ec 2.7.7.3) | ATP + H+ + Pantetheine 4-phosphate -> Dephospho-CoA + Diphosphate | cytoplasm | - | 1077975.4.2826_15.peg or 1077975.4.3551_16.peg | -
Dephospho Coenzyme A Kinase | ATP + Dephospho-CoA -> ADP + CoA + H+ | cytoplasm | 2.7.1.24 | 1077975.4.4526_12.peg | -
2 dehydropantoate formaldehyde lyase 3 methyl 2 oxobutanoate forming | 2-Dehydropantoate <-> 3-methyl-2-oxobutanoate + formaldehyde | cytoplasm | - | g.23931.CDS.4347 | -
3-methyl-2-oxobutanoate hydroxymethyltransferase | 3-methyl-2-oxobutanoate + H2O + 5,10-Methylenetetrahydrofolate -> 2-Dehydropantoate + 5,6,7,8-Tetrahydrofolate | cytoplasm | 2.1.2.11 | 1077975.4.3961.peg | -
2 dehydropantoate 2 reductase | 2-Dehydropantoate + H+ + NADPH <-> NADP+ + (R)-Pantoate | cytoplasm | 1.1.1.169 | g.23931.CDS.3882 | -
pantothenate synthase | beta-alanine + ATP + (R)-Pantoate -> AMP + H+ + (R)-Pantothenate + Diphosphate | cytoplasm | 6.3.2.1 | 1077975.4.2082.peg | -
Pantothenate Kinase | ATP + (R)-Pantothenate -> D-4-Phosphopantothenate + ADP + H+ | cytoplasm | 2.7.1.33 | 1077975.4.1_7.peg or 1077975.4.1105_7.peg or 1077975.4.2080_9.peg | -
Phosphopantothenate-Cysteine Ligase | D-4-Phosphopantothenate + ATP + L-cysteine -> N-((R)-4-Phosphopantothenoyl)-L-cysteine + AMP + H+ + Diphosphate | cytoplasm | 6.3.2.-, 6.3.2.5 | - | -
Phosphopantothenoylcysteine Decarboxylase | N-((R)-4-Phosphopantothenoyl)-L-cysteine + H+ -> CO2 + Pantetheine 4-phosphate | cytoplasm | 4.1.1.36 | - | -

Genes: g.23931.CDS.4347, g.23931.CDS.3927, g.23931.CDS.1449, g.23931.CDS.2477, g.23931.CDS.1909, 1077975.4.4526_12.peg, g.23931.CDS.3882, 1077975.4.3961.peg, 1077975.4.2082.peg, 1077975.4.1_7.peg, 1077975.4.1105_7.peg, 1077975.4.2080_9.peg, 1077975.4.2826_15.peg, 1077975.4.3551_16.peg

Subsystem: CoA synthesis